# Carotenoid biosynthesis - Streptomyces pluripotens
KEGG pathway splu00906
Organism: Streptomyces pluripotens (Prokaryotes > Bacteria > Actinomycetota > Streptomyces)
The steps and any description are KEGG's general ones. This genome's genes are matched to them by orthology.
Class: Metabolism > Metabolism of terpenoids and polyketides

Lycopene biosynthesis, geranylgeranyl-PP => lycopene (module M00097, complete in this genome)
1. Geranylgeranyl diphosphate => Prephytoene diphosphate. 2 Geranylgeranyl diphosphate <=> Diphosphate + Prephytoene diphosphate (R02065, EC 2.5.1.32). Catalysed by 15-cis-phytoene synthase: LK06_028595, LK06_001900.
2. Prephytoene diphosphate => 15-cis-Phytoene. Prephytoene diphosphate <=> Diphosphate + 15-cis-Phytoene (R04218, EC 2.5.1.32). Catalysed by 15-cis-phytoene synthase: LK06_028595, LK06_001900.
3. 15-cis-Phytoene => 15,9'-dicis-Phytofluene. Reaction R09653. No gene is listed for this step.
4. 15,9'-dicis-Phytofluene => 9,15,9'-tricis-zeta-Carotene. Reaction R09654. No gene is listed for this step.
5. 9,15,9'-tricis-zeta-Carotene => 9,9'-dicis-zeta-Carotene. Reaction R09655. No gene is listed for this step.
6. 9,9'-dicis-zeta-Carotene => 7,9,9'-tricis-Neurosporene. Reaction R09656. No gene is listed for this step.
7. 7,9,9'-tricis-Neurosporene => 7,9,7',9'-tetracis-Lycopene. Reaction R09658. No gene is listed for this step.
8. 7,9,7',9'-tetracis-Lycopene => Lycopene. Reaction R07512. No gene is listed for this step.
9. From the product of step 2: 15-cis-Phytoene => all-trans-Phytofluene. 15-cis-Phytoene + Acceptor <=> all-trans-Phytofluene + Reduced acceptor (R09692, EC 1.3.99.28, 1.3.99.29, 1.3.99.31). Catalysed by phytoene desaturase: LK06_001905.
10. all-trans-Phytofluene => all-trans-zeta-Carotene. all-trans-Phytofluene + Acceptor <=> all-trans-zeta-Carotene + Reduced acceptor (R04787, EC 1.3.99.28, 1.3.99.29, 1.3.99.31). Catalysed by phytoene desaturase: LK06_001905.
11. all-trans-zeta-Carotene => all-trans-Neurosporene. all-trans-zeta-Carotene + Reduced acceptor + Oxygen <=> all-trans-Neurosporene + 2 H2O + Acceptor (R04798, EC 1.3.99.26, 1.3.99.28, 1.3.99.31). Catalysed by phytoene desaturase: LK06_001905.
12. all-trans-Neurosporene => Lycopene. all-trans-Neurosporene + Reduced acceptor + Oxygen <=> Lycopene + Acceptor + 2 H2O (R04800, EC 1.3.99.26, 1.3.99.31). Catalysed by phytoene desaturase: LK06_001905.

Zeaxanthin biosynthesis, lycopene => beta-carotene => zeaxanthin (module M01045, partly present)
1. Lycopene <=> gamma-Carotene (R05341, EC 5.5.1.19). Catalysed by lycopene beta-cyclase: LK06_001915.
2. gamma-Carotene <=> beta-Carotene (R03824, EC 5.5.1.19). Catalysed by lycopene beta-cyclase: LK06_001915.
3. beta-Carotene => beta-Cryptoxanthin. Reaction R07558. No gene is listed for this step.
4. beta-Cryptoxanthin => Zeaxanthin. Reaction R07559. No gene is listed for this step.

Further reactions
- delta-Carotene <=> alpha-Carotene (R06962, EC 5.5.1.19). Catalysed by lycopene beta-cyclase: LK06_001915.
- Prephytoene diphosphate => 15-cis-Phytoene. Prephytoene diphosphate <=> all-trans-Phytoene + Diphosphate (R07270, EC 2.5.1.32). Catalysed by 15-cis-phytoene synthase: LK06_028595, LK06_001900.
- all-trans-Neurosporene <=> beta-Zeacarotene (R04801, EC 5.5.1.19). Catalysed by lycopene beta-cyclase: LK06_001915.
- beta-Zeacarotene <=> 7,8-Dihydro-beta-carotene (R07856, EC 5.5.1.19). Catalysed by lycopene beta-cyclase: LK06_001915.
- gamma-Carotene => Chlorobactene. gamma-Carotene + 2 Acceptor <=> Chlorobactene + 2 Reduced acceptor (R07541, EC 1.3.99.39). Catalysed by carotenoid phi-ring synthase / carotenoid chi-ring synthase: LK06_001920.
- beta-Carotene => beta-Isorenieratene. beta-Carotene + 2 Acceptor <=> beta-Isorenieratene + 2 Reduced acceptor (R07857, EC 1.3.99.39). Catalysed by carotenoid phi-ring synthase / carotenoid chi-ring synthase: LK06_001920.
- beta-Isorenieratene => Isorenieratene. beta-Isorenieratene + 2 Acceptor <=> Isorenieratene + 2 Reduced acceptor (R07858, EC 1.3.99.39). Catalysed by carotenoid phi-ring synthase / carotenoid chi-ring synthase: LK06_001920.

Modules complete in this genome
- Lycopene biosynthesis, geranylgeranyl-PP => lycopene (M00097)
